Organism: Schaalia turicensis ACS-279-V-Col4. Proteins placed by automatic annotation (unreviewed entries).

Sub-pathway: L-threonine from L-aspartate
Step 1 of 5: aspartate kinase (EC 2.7.2.4). Genes: HMPREF9241_00186 (K0ZKF4)
  L-aspartate + ATP = 4-phospho-L-aspartate + ADP [RHEA:23776]
Step 2 of 5: aspartate-semialdehyde dehydrogenase (EC 1.2.1.11). Genes: asd (HMPREF9241_00185, K0Z7V4)
  L-aspartate 4-semialdehyde + phosphate + NADP(+) = 4-phospho-L-aspartate + NADPH + H(+) [RHEA:24284]
Step 3 of 5: homoserine dehydrogenase (EC 1.1.1.3). Genes: HMPREF9241_01069 (K0Z2T5)
  L-homoserine + NAD(+) = L-aspartate 4-semialdehyde + NADH + H(+) [RHEA:15757]
  L-homoserine + NADP(+) = L-aspartate 4-semialdehyde + NADPH + H(+) [RHEA:15761]
Step 4 of 5: homoserine kinase (EC 2.7.1.39). Genes: thrB (HMPREF9241_01068, K0YSJ5)
  L-homoserine + ATP = O-phospho-L-homoserine + ADP + H(+) [RHEA:13985]
Step 5 of 5: threonine synthase (EC 4.2.3.1). Genes: HMPREF9241_00532 (K0YTW1)
  O-phospho-L-homoserine + H2O = L-threonine + phosphate [RHEA:10840]

Pathway: L-threonine biosynthesis (amino-acid biosynthesis) in Schaalia turicensis ACS-279-V-Col4.
